Organism: Populus tomentosa. Proteins placed by automatic annotation (unreviewed entries).

Member: phosphoenolpyruvate carboxykinase (ATP) (EC 4.1.1.49). Genes: PCK1 (Potri.002G107700, A0A385JHU3)
  oxaloacetate + ATP = phosphoenolpyruvate + ADP + CO2 [RHEA:18617]

Pathway: gluconeogenesis (carbohydrate biosynthesis) in Populus tomentosa.
